Syt16
Organism: Mus musculus (translated from human by orthology)
Identifier: Q7TN83
Protein name: Synaptotagmin-16

Regulation collected from pathway and interaction resources:
Binding partners, no direction known: Agtrap [HuRI, IntAct; PMID 25416956, 29892012, 31515488]; Rabac1 [HuRI, IntAct; PMID 25416956, 29892012, 31515488, 32296183]